# Chromatin organisation > post-translational histone modification > histone arginine methylation > histone methylase (PRMT4)

Organism: Beta vulgaris
Source: MapMan bin assignment (PLAZA 5.0)

Genes assigned to this bin (1):
- EL10Ac3g06602

Identifier: 12.3.4.2
Parent bin: Chromatin organisation > post-translational histone modification > histone arginine methylation
